Ascorbate and aldarate metabolism - Lautropia mirabilis
KEGG pathway lmir00053
Organism: Lautropia mirabilis (Prokaryotes > Bacteria > Betaproteobacteria > Lautropia)
The steps and any description are KEGG's general ones. This genome's genes are matched to them by orthology.
Only part of this genome's gene assignments is listed here.
Class: Metabolism > Carbohydrate metabolism

[Reactions]
- UDP-glucose => UDP-glucuronate. UDP-glucose + H2O + 2 NAD+ <=> UDP-glucuronate + 2 NADH + 2 H+ (R00286, EC 1.1.1.22). Catalysed by UDPglucose 6-dehydrogenase: tuaD_2 (NCTC12852_00610), tuaD_3 (NCTC12852_01087).
